MapMan bin: Secondary metabolism > phenolics > flavonoid biosynthesis > flavonol glycosides > flavonol-3-O-glycoside rhamnosyltransferase
Species: Dioscorea dumetorum
Database: MapMan bin assignment (PLAZA 5.0)
Identifier: 9.2.2.7.3
Parent bin: Secondary metabolism > phenolics > flavonoid biosynthesis > flavonol glycosides

Genes assigned to this bin (2):
- DDU473G0021
- DDU473G0067
